Fe-Mo cofactor biosynthesis in Plectonema cf. radiosum LEGE 06105

Class: Cofactor biosynthesis. Proteins placed by automatic annotation (unreviewed entries).

Other members. Genes: nifB (IQ247_03310, A0A8J7EXR8), nifN (IQ247_09520, A0A8J7JZU9)
